Organism: Ornithorhynchus anatinus. Proteins placed by automatic annotation (unreviewed entries).

Sub-pathway: dTMP from thymine
Step 1 of 2: thymidine phosphorylase (EC 2.4.2.4); pyrimidine-nucleoside phosphorylase (EC 2.4.2.2). Genes: TYMP (K7EHV0)
  thymidine + phosphate = 2-deoxy-alpha-D-ribose 1-phosphate + thymine [RHEA:16037]

Pathway: dTMP biosynthesis via salvage pathway (pyrimidine metabolism) in Ornithorhynchus anatinus.
